Notch signaling pathway - Hippoglossus stenolepis (Pacific halibut)
KEGG pathway hsp04330
Organism: Hippoglossus stenolepis (Pacific halibut) (Eukaryotes > Animals > Fishes > other Teleostei)
Derived from the reference map by orthology, which does not show that the pathway is active here.
Class: Environmental Information Processing > Signal transduction

Interactions and regulation (reference wiring, genes placed by orthology)
  Key: -> activation, -| inhibition, => induced expression, =| repressed expression, --- binding, -+- dissociation, ..> indirect effect, -/- lost interaction, ... state change.
  mfng group (mfng, rfng, lfng, 118124381 [FNG]) -> notch1a group (notch1a, notch1b, notch2, notch3) (inhibition)
  notch1a group -> dtx4a group (dtx4a, dtx3lb.3, dtx3, dtx1, dtx2, 118111685 [DTX], si:dkey-3h3.3, 118119652 [DTX])
  notch1a group is linked to rbpjb/rbpjl/118117920 [RBPSUH] via Notch intracellular domain
  rbpjb/rbpjl/118117920 [RBPSUH] => hes4 group (hes4, hes1, her12, 118118415 [HES1], 118105032 [HES5], 118105048 [HES5], 118105078 [HES5], 118105082 [HES5], 118105099 [HES5], 118105105 [HES5], 118105107 [HES5], 118105127 [HES5], 118111167 [HES5]); hey2 group (hey2, heyl, hey1, 118113092 [HEY]); nrarpa
  rbpjb/rbpjl/118117920 [RBPSUH] --- snw1
  dla group (dla, dll4, dld, dlc, dlb, 118116906 [DLL]) -> notch1a group
  118099231 [JAG2] -> notch1a group (inhibition)
  adam17b/adam17a -> notch1a group
  numbl/numb -| notch1a group
  itcha/itchb -| notch1a group (ubiquitination)
  the complex of aph1b + psen1/psen2 + psenen + ncstn -> notch1a group
  the complex of crebbpa group (crebbpa, ep300b, crebbpb, kat2a, kat2b, 118100302 [EP300]) + zmp:0000001236 group (zmp:0000001236, maml3, maml1, 118112250 [MAML]) -> rbpjb/rbpjl/118117920 [RBPSUH]
  118106596 [DVL] -| notch1a group
  spen/si:ch1073-335m2.2 -| rbpjb/rbpjl/118117920 [RBPSUH]
  the complex of hdac1/118099622 [HDAC1_2]/118116697 [HDAC1_2] + ctbp2l group (ctbp2l, ctbp1, ctbp2a, 118112090 [CTBP]) -| rbpjb/rbpjl/118117920 [RBPSUH]
  hes4/hes1/118118415 [HES1] -| rbpjb/rbpjl/118117920 [RBPSUH]
  the complex of hdac1/118099622 [HDAC1_2]/118116697 [HDAC1_2] + tle3b group (tle3b, tle3a, tle2a, tle2b, 118115196 [GRO], 124852471 [GRO]) -| rbpjb/rbpjl/118117920 [RBPSUH]
  the complex of hdac1/118099622 [HDAC1_2]/118116697 [HDAC1_2] + cirsr + ncor2 -| rbpjb/rbpjl/118117920 [RBPSUH]
  nrarpa -| rbpjb/rbpjl/118117920 [RBPSUH]
  zmp:0000000926 group (zmp:0000000926, atxn1l, atxn1a, 118103457 [ATXN1], 118114167 [ATXN1]) -| rbpjb/rbpjl/118117920 [RBPSUH]

Genes
  118106596: segment polarity protein dishevelled homolog DVL-3-like [K02353]
  notch1a (118097978): Notch 1 [K02599]
  notch1b (124852364): Notch 1 [K02599]
  ctbp2l (118100235): C-terminal binding protein 2, like isoform X1 [K04496; EC 1.1.1.428]
  118112090: C-terminal-binding protein 1 isoform X1 [K04496; EC 1.1.1.428]
  ctbp1 (118112484): C-terminal-binding protein 1 isoform X1 [K04496; EC 1.1.1.428]
  ctbp2a (118118970): C-terminal-binding protein 2a isoform X1 [K04496; EC 1.1.1.428]
  tle3b (118104659): groucho [K04497]
  tle3a (118109196): groucho [K04497]
  118115196: groucho [K04497]
  tle2a (118120716): groucho [K04497]
  tle2b (118120717): groucho [K04497]
  124852471: groucho [K04497]
  118100302: histone acetyltransferase p300 isoform X1 [K04498; EC 2.3.1.48]
  crebbpa (118120237): CREB-binding protein isoform X1 [K04498; EC 2.3.1.48]
  ep300b (118122980): histone acetyltransferase p300 isoform X1 [K04498; EC 2.3.1.48]
  crebbpb (118123036): CREB binding protein b isoform X1 [K04498; EC 2.3.1.48]
  psen1 (118116313): presenilin 1 [K04505; EC 3.4.23.-]
  psen2 (118121110): presenilin 2 [K04522; EC 3.4.23.-]
  itcha (118104948): itchy E3 ubiquitin protein ligase a [K05632; EC 2.3.2.26]
  itchb (118110539): itchy E3 ubiquitin protein ligase b isoform X1 [K05632; EC 2.3.2.26]
  mfng (118099116): beta-1,3-N-acetylglucosaminyltransferase manic fringe [K05948; EC 2.4.1.222]
  rfng (118100757): beta-1,3-N-acetylglucosaminyltransferase radical fringe [K05948; EC 2.4.1.222]
  lfng (118123731): beta-1,3-N-acetylglucosaminyltransferase lunatic fringe [K05948; EC 2.4.1.222]
  118124381: beta-1,3-N-acetylglucosaminyltransferase lunatic fringe [K05948; EC 2.4.1.222]
  dla (118098447): delta [K06051]
  dll4 (118099701): delta [K06051]
  dld (118104513): delta [K06051]
  dlc (118106766): delta [K06051]
  118116906: delta [K06051]
  dlb (118122541): delta [K06051]
  rbpjb (118102488): recombination signal binding protein for immunoglobulin kappa J region b isoform X1 [K06053]
  rbpjl (118102897): recombining binding protein suppressor of hairless-like protein [K06053]
  118117920: recombining binding protein suppressor of hairless [K06053]
  hes4 (118111627): hairy-related 9 isoform X1 [K06054]
  118118415: transcription factor HES-1-B [K06054]
  hes1 (118121535): hairy-related 6 [K06054]
  118105032: LOW QUALITY PROTEIN: transcription factor HES-7.1-B [K06055]
  118105048: enhancer of split mgamma protein-like [K06055]
  118105078: transcription factor HES-5-like [K06055]
  118105082: transcription cofactor HES-6-like [K06055]
  118105099: transcription factor HES-5-like [K06055]
  118105105: enhancer of split mgamma protein-like [K06055]
  118105107: transcription cofactor HES-6-like [K06055]
  118105127: transcription factor HES-5 [K06055]
  118111167: transcription factor HES-5-like [K06055]
  her12 (118111277): LOW QUALITY PROTEIN: hairy-related 12 [K06055]
  numbl (118106440): numb [K06057]
  numb (118116346): numb [K06057]
  dtx4a (118102297): E3 ubiquitin-protein ligase DTX4a [K06058; EC 2.3.2.27]
  dtx3lb.3 (118104960): uncharacterized protein dtx3l2.3 [K06058; EC 2.3.2.27]
  dtx3 (118111016): probable E3 ubiquitin-protein ligase DTX3 isoform X1 [K06058; EC 2.3.2.27]
  118111685: probable E3 ubiquitin-protein ligase DTX3 isoform X1 [K06058; EC 2.3.2.27]
  si:dkey-3h3.3 (118115338): E3 ubiquitin-protein ligase DTX3L [K06058; EC 2.3.2.27]
  dtx1 (118115417): E3 ubiquitin-protein ligase DTX1 isoform X1 [K06058; EC 2.3.2.27]
  118119652: E3 ubiquitin-protein ligase DTX1 isoform X1 [K06058; EC 2.3.2.27]
  dtx2 (118122587): probable E3 ubiquitin-protein ligase DTX2 isoform X1 [K06058; EC 2.3.2.27]
  adam17b (118104017): disintegrin and metalloproteinase domain-containing protein 17 isoform X1 [K06059; EC 3.4.24.86]
  adam17a (118116343): disintegrin and metalloproteinase domain-containing protein 17a isoform X1 [K06059; EC 3.4.24.86]
  zmp:0000001236 (118105836): mastermind [K06061]
  118112250: mastermind [K06061]
  maml3 (118125241): mastermind [K06061]
  maml1 (124852060): mastermind [K06061]
  kat2a (118124095): histone acetyltransferase KAT2A [K06062; EC 2.3.1.48]
  kat2b (118125274): histone acetyltransferase KAT2B isoform X1 [K06062; EC 2.3.1.48]
  snw1 (118099682): SNW domain-containing protein 1 [K06063]
  ncor2 (118114888): nuclear receptor corepressor 2 isoform X1 [K06065]
  cirsr (118120366): CBF1 interacting corepressor [K06066]
  118099622: histone deacetylase 2 isoform X1 [K06067; EC 3.5.1.98]
  118116697: probable histone deacetylase 1-B [K06067; EC 3.5.1.98]
  hdac1 (118124811): histone deacetylase 1 [K06067; EC 3.5.1.98]
  psenen (118113609): presenilin enhancer 2 [K06170]
  ncstn (118117625): nicastrin [K06171]
  aph1b (118111517): gamma-secretase subunit APH-1 [K06172]
  hey2 (118099100): hairy/enhancer-of-split related with YRPW motif protein 2 [K09091]
  118113092: hairy/enhancer-of-split related with YRPW motif protein 1 [K09091]
  heyl (118124343): hairy/enhancer-of-split related with YRPW motif-like protein [K09091]
  hey1 (118125073): hairy/enhancer-of-split related with YRPW motif protein 1 isoform X2 [K09091]
  notch2 (124854658): Notch 2 [K20994]
  notch3 (118123799): Notch 3 [K20995]
  118099231: protein jagged-2 isoform X1 [K21635]
  118103457: ataxin-1 [K23616]
  zmp:0000000926 (118110998): ataxin-1 [K23616]
  atxn1l (118111418): ataxin-1 [K23616]
  118114167: ataxin-1 [K23616]
  atxn1a (118124818): ataxin-1 [K23616]
  si:ch1073-335m2.2 (118104490): msx2-interacting protein [K25100]
  spen (118110800): msx2-interacting protein [K25100]
  nrarpa (118098010): Notch-regulated ankyrin repeat-containing protein [K26480]
